MapMan bin: Vesicle trafficking > ER export trafficking > vesicle tethering > TRAPP-I tethering complex > component TRAPPC4/TRS23
Species: Trifolium pratense
Database: MapMan bin assignment (PLAZA 5.0)
Identifier: 22.1.3.1.4
Parent bin: Vesicle trafficking > ER export trafficking > vesicle tethering > TRAPP-I tethering complex

Genes assigned to this bin (2):
- TPR.G18674
- TPR.G22016
